Pentose phosphate pathway in Pseudodesulfovibrio aespoeensis Aspo 2
Subsystem of EMBL GEMs Pseudodesulfovibrio aespoeensis Aspo 2, a genome-scale metabolic model of Pseudodesulfovibrio aespoeensis Aspo 2. It holds 10 reactions and 12 genes.
The model file names no subsystems; reactions are grouped by the subsystem or pathway that their identifiers have in BiGG, VMH, KEGG or MetaCyc, so a group may be only a fragment of its pathway.

1. Sedoheptulose 1,7-bisphosphate D-glyceraldehyde-3-phosphate-lyase (FBA3), EC 4.1.2.13
   Sedoheptulose 1,7-bisphosphate ⇌ Dihydroxyacetone phosphate + D-Erythrose 4-phosphate  (cytosol)

2. Transaldolase (TALA), EC 2.2.1.2
   Glyceraldehyde 3-phosphate + Sedoheptulose 7-phosphate ⇌ D-Erythrose 4-phosphate + D-Fructose 6-phosphate  (cytosol)
   Genes: WP_013515907.1

3. Transketolase (TKT2), EC 2.2.1.1
   D-Erythrose 4-phosphate + D-Xylulose 5-phosphate ⇌ D-Fructose 6-phosphate + Glyceraldehyde 3-phosphate  (cytosol)
   Genes: WP_013515463.1 or WP_013516031.1 or (WP_013513042.1 and WP_013513043.1) or (WP_013513042.1 and WP_013514894.1) or (WP_013514894.1 and WP_013514895.1)

4. Transketolase (TKT1), EC 2.2.1.1
   Alpha-D-Ribose 5-phosphate + D-Xylulose 5-phosphate ⇌ Glyceraldehyde 3-phosphate + Sedoheptulose 7-phosphate  (cytosol)
   Genes: WP_013515463.1 or WP_013516031.1 or (WP_013513042.1 and WP_013513043.1) or (WP_013513042.1 and WP_013514894.1) or (WP_013514894.1 and WP_013514895.1)

5. G6PDH1, EC 1.1.1.363
   D-Glucose 6-phosphate + NAD+ → 6-phospho-D-glucono-1,5-lactone + H+ + NADH  (cytosol)

6. 6-phosphogluconolactonase (PGL), EC 3.1.1.31
   6-phospho-D-glucono-1,5-lactone + H2O → 6-Phospho-D-gluconate + H+  (cytosol)
   Genes: WP_013513489.1

7. Phosphogluconate dehydrogenase (GND), EC 1.1.1.44
   6-Phospho-D-gluconate + NADP+ → CO2 + NADPH + D-Ribulose 5-phosphate  (cytosol)

8. Ribulose 5-phosphate 3-epimerase (RPE), EC 5.1.3.1
   D-Ribulose 5-phosphate ⇌ D-Xylulose 5-phosphate  (cytosol)
   Genes: WP_013515127.1 or WP_013515459.1

9. Ribose-5-phosphate isomerase (RPI), EC 5.3.1.6
   Alpha-D-Ribose 5-phosphate ⇌ D-Ribulose 5-phosphate  (cytosol)
   Genes: WP_013516030.1

10. Sedoheptulose-bisphosphatase (SBP), EC 3.1.3.37
   H2O + Sedoheptulose 1,7-bisphosphate → Phosphate + Sedoheptulose 7-phosphate  (cytosol)
   Genes: WP_013514753.1